Organism: Sequoiadendron giganteum
Source: MapMan bin assignment (PLAZA 5.0)

Genes assigned to this bin (1):
- SEGI_09212

MapMan bin: Cellular respiration > tricarboxylic acid cycle > succinate dehydrogenase complex > components > component SDH6
Identifier: 2.3.6.1.6
Parent bin: Cellular respiration > tricarboxylic acid cycle > succinate dehydrogenase complex > components
